Glycerophospholipid metabolism in Actinomadura madurae DSM 43067
Subsystem of EMBL GEMs Actinomadura madurae DSM 43067, a genome-scale metabolic model of Actinomadura madurae DSM 43067. It holds 110 reactions and 22 genes.
The model file names no subsystems; reactions are grouped by the subsystem or pathway that their identifiers have in BiGG, VMH, KEGG or MetaCyc, so a group may be only a fragment of its pathway.

1. Acyl-(acyl carrier protein):phosphate acyltransferase (C12:0) (ACPPAT120)
   Dodecanoyl-ACP (n-C12:0ACP) + H+ + Phosphate => Acyl carrier protein + Dodecanoly-phosphate (n-C12:0)  (cytosol)
   Genes: WP_083598522.1

2. Acyl-phosphate:glycerol-3-phosphate acyltransferase (C12:0) (APG3PAT120)
   Dodecanoly-phosphate (n-C12:0) + Glycerol 3-phosphate => 1-dodecanoyl-sn-glycerol 3-phosphate + H+ + Phosphate  (cytosol)
   Genes: WP_075024910.1

3. 1-tetradecanoyl-sn-glycerol 3-phosphate O-acyltransferase (n-C12:0) (AGPAT120), EC 2.3.1.51
   1-dodecanoyl-sn-glycerol 3-phosphate + Dodecanoyl-ACP (n-C12:0ACP) => Acyl carrier protein + 1,2-didodecanoyl-sn-glycerol 3-phosphate  (cytosol)

4. CDP-diacylglycerol synthetase (n-C12:0) (DASYN120), EC 2.7.7.41
   CTP + H+ + 1,2-didodecanoyl-sn-glycerol 3-phosphate => CDP-1,2-didodecanoylglycerol + Diphosphate  (cytosol)
   Genes: K8Z49_RS43685 [WP_024934649_1]

5. Phosphatidylglycerol synthase (n-C12:0) (PGSA120), EC 2.7.8.5
   CDP-1,2-didodecanoylglycerol + Glycerol 3-phosphate => CMP + H+ + Phosphatidylglycerophosphate (didodecanoyl, n-C12:0)  (cytosol)

6. Phosphatidylglycerol phosphate phosphatase (n-C14:0) (PGPP120), EC 3.1.3.27
   H2O + Phosphatidylglycerophosphate (didodecanoyl, n-C12:0) => Phosphatidylglycerol (didodecanoyl, n-C12:0) + Phosphate  (cytosol)

7. Acylphosphatase (C12:0) (APH120)
   Dodecanoly-phosphate (n-C12:0) + H2O => Dodecanoate (n-C12:0) + 2 H+ + Phosphate  (cytosol)
   Genes: K8Z49_RS42915 [WP_021598748_1]

8. 2-acyl-glycerophospho-ethanolamine acyltransferase (n-C12:0) (2AGPEAT120)
   2-Acyl-sn-glycero-3-phosphoethanolamine (n-C12:0) + ATP + Dodecanoate (n-C12:0) => AMP + Phosphatidylethanolamine (didodecanoyl, n-C12:0) + Diphosphate  (cytosol)

9. Acyl-(acyl carrier protein):phosphate acyltransferase (C14:0) (ACPPAT140)
   H+ + Myristoyl-ACP (n-C14:0ACP) + Phosphate => Acyl carrier protein + Tetradecanoyl-phosphate (n-C14:0)  (cytosol)
   Genes: WP_083598522.1

10. Acyl-phosphate:glycerol-3-phosphate acyltransferase (C14:0) (APG3PAT140)
   Glycerol 3-phosphate + Tetradecanoyl-phosphate (n-C14:0) => 1-tetradecanoyl-sn-glycerol 3-phosphate + H+ + Phosphate  (cytosol)
   Genes: WP_075024910.1

11. 1-tetradecanoyl-sn-glycerol 3-phosphate O-acyltransferase (n-C14:0) (AGPAT140), EC 2.3.1.51
   1-tetradecanoyl-sn-glycerol 3-phosphate + Myristoyl-ACP (n-C14:0ACP) => Acyl carrier protein + 1,2-ditetradecanoyl-sn-glycerol 3-phosphate  (cytosol)

12. CDP-diacylglycerol synthetase (n-C14:0) (DASYN140), EC 2.7.7.41
   CTP + H+ + 1,2-ditetradecanoyl-sn-glycerol 3-phosphate => CDP-1,2-ditetradecanoylglycerol + Diphosphate  (cytosol)
   Genes: K8Z49_RS43685 [WP_024934649_1]

13. Phosphatidylglycerol synthase (n-C14:0) (PGSA140)
   CDP-1,2-ditetradecanoylglycerol + Glycerol 3-phosphate => CMP + H+ + Phosphatidylglycerophosphate (ditetradecanoyl, n-C14:0)  (cytosol)

14. Phosphatidylglycerol phosphate phosphatase (n-C14:0) (PGPP140)
   H2O + Phosphatidylglycerophosphate (ditetradecanoyl, n-C14:0) => Phosphatidylglycerol (ditetradecanoyl, n-C14:0) + Phosphate  (cytosol)

15. Phosphatidylserine syntase (n-C14:0) (PSSA140)
   CDP-1,2-ditetradecanoylglycerol + L-Serine => CMP + H+ + Phosphatidylserine (ditetradecanoyl, n-C14:0)  (cytosol)

16. Phosphatidylserine decarboxylase (n-C14:0) (PSD140)
   H+ + Phosphatidylserine (ditetradecanoyl, n-C14:0) => CO2 + Phosphatidylethanolamine (ditetradecanoyl, n-C14:0)  (cytosol)

17. Acylphosphatase (C14:0) (APH140)
   H2O + Tetradecanoyl-phosphate (n-C14:0) => 2 H+ + Phosphate + Tetradecanoate (n-C14:0)  (cytosol)
   Genes: K8Z49_RS42915 [WP_021598748_1]

18. Acyl-(acyl carrier protein):phosphate acyltransferase (C14:1) (ACPPAT141)
   H+ + Phosphate + Cis-tetradec-7-enoyl-[acyl-carrier protein] (n-C14:1) => Acyl carrier protein + Tetradecanoyl-phosphate (n-C14:1)  (cytosol)
   Genes: WP_083598522.1

19. Acyl-phosphate:glycerol-3-phosphate acyltransferase (C14:1) (APG3PAT141)
   Glycerol 3-phosphate + Tetradecanoyl-phosphate (n-C14:1) => 1-tetradec-7-enoyl-sn-glycerol 3-phosphate + H+ + Phosphate  (cytosol)
   Genes: WP_075024910.1

20. 1-tetradec-7-enoyl-sn-glycerol 3-phosphate O-acyltransferase (n-C14:1) (AGPAT141), EC 2.3.1.51
   1-tetradec-7-enoyl-sn-glycerol 3-phosphate + Cis-tetradec-7-enoyl-[acyl-carrier protein] (n-C14:1) => Acyl carrier protein + 1,2-ditetradec-7-enoyl-sn-glycerol 3-phosphate  (cytosol)

21. CDP-diacylglycerol synthetase (n-C14:1) (DASYN141), EC 2.7.7.41
   CTP + H+ + 1,2-ditetradec-7-enoyl-sn-glycerol 3-phosphate => CDP-1,2-ditetradec-7-enoylglycerol + Diphosphate  (cytosol)

22. Phosphatidylserine syntase (n-C14:1) (PSSA141)
   CDP-1,2-ditetradec-7-enoylglycerol + L-Serine => CMP + H+ + Phosphatidylserine (ditetradec-7-enoyl, n-C14:1)  (cytosol)

23. Phosphatidylserine decarboxylase (n-C14:1) (PSD141)
   H+ + Phosphatidylserine (ditetradec-7-enoyl, n-C14:1) => CO2 + Phosphatidylethanolamine (ditetradec-7-enoyl, n-C14:1)  (cytosol)

24. Acylphosphatase (C14:1) (APH141)
   H2O + Tetradecanoyl-phosphate (n-C14:1) => 2 H+ + Phosphate + Tetradecenoate (n-C14:1)  (cytosol)
   Genes: K8Z49_RS42915 [WP_021598748_1]

25. 2-acyl-glycerophospho-glycerol acyltransferase (n-C14:1) (2AGPGAT141)
   2-Acyl-sn-glycero-3-phosphoglycerol (n-C14:1) + ATP + Tetradecenoate (n-C14:1) => AMP + Phosphatidylglycerol (ditetradec-7-enoyl, n-C14:1) + Diphosphate  (cytosol)

26. Acyl-(acyl carrier protein):phosphate acyltransferase (C16:0) (ACPPAT160)
   H+ + Palmitoyl-ACP (n-C16:0ACP) + Phosphate => Acyl carrier protein + Hexadecanoyl-phosphate (n-C16:0)  (cytosol)
   Genes: WP_083598522.1

27. Acyl-phosphate:glycerol-3-phosphate acyltransferase (C16:0) (APG3PAT160)
   Glycerol 3-phosphate + Hexadecanoyl-phosphate (n-C16:0) => 1-hexadecanoyl-sn-glycerol 3-phosphate + H+ + Phosphate  (cytosol)
   Genes: WP_075024910.1

28. 1-hexadecanoyl-sn-glycerol 3-phosphate O-acyltransferase (n-C16:0) (AGPAT160), EC 2.3.1.51
   1-hexadecanoyl-sn-glycerol 3-phosphate + Palmitoyl-ACP (n-C16:0ACP) => Acyl carrier protein + 1,2-dihexadecanoyl-sn-glycerol 3-phosphate  (cytosol)
   Genes: K8Z49_RS45435 [WP_021600358_1]

29. CDP-diacylglycerol synthetase (n-C16:0) (DASYN160), EC 2.7.7.41
   CTP + H+ + 1,2-dihexadecanoyl-sn-glycerol 3-phosphate => CDP-1,2-dihexadecanoylglycerol + Diphosphate  (cytosol)
   Genes: K8Z49_RS43685 [WP_024934649_1] or WP_083597284.1

30. CDPPT160
   CDP-1,2-dihexadecanoylglycerol + Myo-Inositol => CMP + H+ + Phosphatidyl 1D myo inositol  (cytosol)
   Genes: WP_083598473.1

31. Phosphatidylglycerol synthase (n-C16:0) (PGSA160), EC 2.7.8.5
   CDP-1,2-dihexadecanoylglycerol + Glycerol 3-phosphate => CMP + H+ + Phosphatidylglycerophosphate (dihexadecanoyl, n-C16:0)  (cytosol)
   Genes: K8Z49_RS43845 [WP_021598258_1] or WP_033333047.1

32. Phosphatidylglycerol phosphate phosphatase (n-C16:0) (PGPP160), EC 3.1.3.27
   H2O + Phosphatidylglycerophosphate (dihexadecanoyl, n-C16:0) => Phosphatidylglycerol (dihexadecanoyl, n-C16:0) + Phosphate  (cytosol)

33. Phosphatidylserine syntase (n-C16:0) (PSSA160), EC 2.7.8.8
   CDP-1,2-dihexadecanoylglycerol + L-Serine => CMP + H+ + Phosphatidylserine (dihexadecanoyl, n-C16:0)  (cytosol)

34. Phosphatidylserine decarboxylase (n-C16:0) (PSD160), EC 4.1.1.65
   H+ + Phosphatidylserine (dihexadecanoyl, n-C16:0) => CO2 + Phosphatidylethanolamine (dihexadecanoyl, n-C16:0)  (cytosol)

35. Phosphatidate phosphatase (n-C16:0) (PAPA160), EC 3.1.3.4
   H2O + 1,2-dihexadecanoyl-sn-glycerol 3-phosphate => 1,2-Diacyl-sn-glycerol (dihexadecanoyl, n-C16:0) + Phosphate  (cytosol)
   Genes: WP_075024286.1

36. Diacylglycerol kinase (n-C16:0) (DAGK160), EC 2.7.1.107
   1,2-Diacyl-sn-glycerol (dihexadecanoyl, n-C16:0) + ATP => ADP + H+ + 1,2-dihexadecanoyl-sn-glycerol 3-phosphate  (cytosol)
   Genes: K8Z49_RS41205 [WP_024935410_1] or WP_075023343.1

37. Acylphosphatase (C16:0) (APH160)
   H2O + Hexadecanoyl-phosphate (n-C16:0) => 2 H+ + Hexadecanoate (n-C16:0) + Phosphate  (cytosol)
   Genes: K8Z49_RS42915 [WP_021598748_1]

38. Acyl-(acyl carrier protein):phosphate acyltransferase (C16:1) (ACPPAT161)
   H+ + Cis-hexadec-9-enoyl-[acyl-carrier protein] (n-C16:1) + Phosphate => Acyl carrier protein + Hexadecanoyl-phosphate (n-C16:1)  (cytosol)
   Genes: WP_083598522.1

39. Acyl-phosphate:glycerol-3-phosphate acyltransferase (C16:1) (APG3PAT161)
   Glycerol 3-phosphate + Hexadecanoyl-phosphate (n-C16:1) => 1-hexadec-9-enoyl-sn-glycerol 3-phosphate + H+ + Phosphate  (cytosol)
   Genes: WP_075024910.1

40. 1-hexadec-7-enoyl-sn-glycerol 3-phosphate O-acyltransferase (n-C16:1) (AGPAT161), EC 2.3.1.51
   1-hexadec-9-enoyl-sn-glycerol 3-phosphate + Cis-hexadec-9-enoyl-[acyl-carrier protein] (n-C16:1) => Acyl carrier protein + 1,2-dihexadec-9-enoyl-sn-glycerol 3-phosphate  (cytosol)

41. CDP-diacylglycerol synthetase (n-C16:1) (DASYN161), EC 2.7.7.41
   CTP + H+ + 1,2-dihexadec-9-enoyl-sn-glycerol 3-phosphate => CDP-1,2-dihexadec-9-enoylglycerol + Diphosphate  (cytosol)
   Genes: K8Z49_RS43685 [WP_024934649_1]

42. Phosphatidylglycerol synthase (n-C16:1) (PGSA161), EC 2.7.8.5
   CDP-1,2-dihexadec-9-enoylglycerol + Glycerol 3-phosphate => CMP + H+ + Phosphatidylglycerophosphate (dihexadec-9-enoyl, n-C16:1)  (cytosol)

43. Phosphatidylglycerol phosphate phosphatase (n-C16:1) (PGPP161), EC 3.1.3.27
   H2O + Phosphatidylglycerophosphate (dihexadec-9-enoyl, n-C16:1) => Phosphatidylglycerol (dihexadec-9-enoyl, n-C16:1) + Phosphate  (cytosol)

44. Acylphosphatase (C16:1) (APH161)
   H2O + Hexadecanoyl-phosphate (n-C16:1) => 2 H+ + Hexadecenoate (n-C16:1) + Phosphate  (cytosol)
   Genes: K8Z49_RS42915 [WP_021598748_1]

45. Acyl-(acyl carrier protein):phosphate acyltransferase (C18:0) (ACPPAT180)
   H+ + Octadecanoyl-ACP (n-C18:0ACP) + Phosphate => Acyl carrier protein + Octadecanoyl-phosphate (n-C18:0)  (cytosol)
   Genes: WP_083598522.1

46. Acyl-phosphate:glycerol-3-phosphate acyltransferase (C18:0) (APG3PAT180)
   Glycerol 3-phosphate + Octadecanoyl-phosphate (n-C18:0) => 1-octadecanoyl-sn-glycerol 3-phosphate + H+ + Phosphate  (cytosol)
   Genes: WP_075024910.1

47. 1-octadecanoyl-sn-glycerol 3-phosphate O-acyltransferase (n-C18:0) (AGPAT180), EC 2.3.1.51
   1-octadecanoyl-sn-glycerol 3-phosphate + Octadecanoyl-ACP (n-C18:0ACP) => Acyl carrier protein + 1,2-dioctadecanoyl-sn-glycerol 3-phosphate  (cytosol)

48. CDP-diacylglycerol synthetase (n-C18:0) (DASYN180), EC 2.7.7.41
   CTP + H+ + 1,2-dioctadecanoyl-sn-glycerol 3-phosphate => CDP-1,2-dioctadecanoylglycerol + Diphosphate  (cytosol)
   Genes: K8Z49_RS43685 [WP_024934649_1]

49. Phosphatidylglycerol synthase (n-C18:0) (PGSA180), EC 2.7.8.5
   CDP-1,2-dioctadecanoylglycerol + Glycerol 3-phosphate => CMP + H+ + Phosphatidylglycerophosphate (dioctadecanoyl, n-C18:0)  (cytosol)

50. Phosphatidylglycerol phosphate phosphatase (n-C18:0) (PGPP180), EC 3.1.3.27
   H2O + Phosphatidylglycerophosphate (dioctadecanoyl, n-C18:0) => Phosphatidylglycerol (dioctadecanoyl, n-C18:0) + Phosphate  (cytosol)

51. Phosphatidylserine syntase (n-C18:0) (PSSA180), EC 2.7.8.8
   CDP-1,2-dioctadecanoylglycerol + L-Serine => CMP + H+ + Phosphatidylserine (dioctadecanoyl, n-C18:0)  (cytosol)

52. Phosphatidylserine decarboxylase (n-C18:0) (PSD180), EC 4.1.1.65
   H+ + Phosphatidylserine (dioctadecanoyl, n-C18:0) => CO2 + Phosphatidylethanolamine (dioctadecanoyl, n-C18:0)  (cytosol)

53. Acylphosphatase (C18:0) (APH180)
   H2O + Octadecanoyl-phosphate (n-C18:0) => 2 H+ + Octadecanoate (n-C18:0) + Phosphate  (cytosol)
   Genes: K8Z49_RS42915 [WP_021598748_1]

54. Acyl-(acyl carrier protein):phosphate acyltransferase (C18:1) (ACPPAT181)
   H+ + Cis-octadec-11-enoyl-[acyl-carrier protein] (n-C18:1) + Phosphate => Acyl carrier protein + Octadecanoyl-phosphate (n-C18:1)  (cytosol)
   Genes: WP_083598522.1

55. Acyl-phosphate:glycerol-3-phosphate acyltransferase (C18:1) (APG3PAT181)
   Glycerol 3-phosphate + Octadecanoyl-phosphate (n-C18:1) => 1-octadec-11-enoyl-sn-glycerol 3-phosphate + H+ + Phosphate  (cytosol)
   Genes: WP_075024910.1

56. 1-octadec-7-enoyl-sn-glycerol 3-phosphate O-acyltransferase (n-C18:1) (AGPAT181), EC 2.3.1.51
   1-octadec-11-enoyl-sn-glycerol 3-phosphate + Cis-octadec-11-enoyl-[acyl-carrier protein] (n-C18:1) => Acyl carrier protein + 1,2-dioctadec-11-enoyl-sn-glycerol 3-phosphate  (cytosol)

57. CDP-diacylglycerol synthetase (n-C18:1) (DASYN181), EC 2.7.7.41
   CTP + H+ + 1,2-dioctadec-11-enoyl-sn-glycerol 3-phosphate => CDP-1,2-dioctadec-11-enoylglycerol + Diphosphate  (cytosol)
   Genes: K8Z49_RS43685 [WP_024934649_1]

58. Phosphatidylglycerol synthase (n-C18:1) (PGSA181), EC 2.7.8.5
   CDP-1,2-dioctadec-11-enoylglycerol + Glycerol 3-phosphate => CMP + H+ + Phosphatidylglycerophosphate (dioctadec-11-enoyl, n-C18:1)  (cytosol)

59. Phosphatidylglycerol phosphate phosphatase (n-C18:1) (PGPP181), EC 3.1.3.27
   H2O + Phosphatidylglycerophosphate (dioctadec-11-enoyl, n-C18:1) => Phosphatidylglycerol (dioctadec-11-enoyl, n-C18:1) + Phosphate  (cytosol)

60. Acylphosphatase (C18:1) (APH181)
   H2O + Octadecanoyl-phosphate (n-C18:1) => 2 H+ + Octadecenoate (n-C18:1) + Phosphate  (cytosol)
   Genes: K8Z49_RS42915 [WP_021598748_1]

61. Diacylglycerol kinase (n-C12:0) (DAGK120)
   1,2-Diacyl-sn-glycerol (didodecanoyl, n-C12:0) + ATP => ADP + H+ + 1,2-didodecanoyl-sn-glycerol 3-phosphate  (cytosol)
   Genes: K8Z49_RS41205 [WP_024935410_1]

62. Diacylglycerol kinase (n-C14:0) (DAGK140)
   1,2-Diacyl-sn-glycerol (ditetradecanoyl, n-C14:0) + ATP => ADP + H+ + 1,2-ditetradecanoyl-sn-glycerol 3-phosphate  (cytosol)
   Genes: K8Z49_RS41205 [WP_024935410_1]

63. Diacylglycerol kinase (n-C14:1) (DAGK141)
   1,2-Diacyl-sn-glycerol (ditetradec-7-enoyl, n-C14:1) + ATP => ADP + H+ + 1,2-ditetradec-7-enoyl-sn-glycerol 3-phosphate  (cytosol)
   Genes: K8Z49_RS41205 [WP_024935410_1]

64. Diacylglycerol kinase (n-C16:1) (DAGK161)
   1,2-Diacyl-sn-glycerol (dihexadec-9-enoyl, n-C16:1) + ATP => ADP + H+ + 1,2-dihexadec-9-enoyl-sn-glycerol 3-phosphate  (cytosol)
   Genes: K8Z49_RS41205 [WP_024935410_1]

65. Diacylglycerol kinase (n-C18:0) (DAGK180)
   1,2-Diacyl-sn-glycerol (dioctadecanoyl, n-C18:0) + ATP => ADP + H+ + 1,2-dioctadecanoyl-sn-glycerol 3-phosphate  (cytosol)
   Genes: K8Z49_RS41205 [WP_024935410_1]

66. Diacylglycerol kinase (n-C18:1) (DAGK181)
   1,2-Diacyl-sn-glycerol (dioctadec-11-enoyl, n-C18:1) + ATP => ADP + H+ + 1,2-dioctadec-11-enoyl-sn-glycerol 3-phosphate  (cytosol)
   Genes: K8Z49_RS41205 [WP_024935410_1]

67. Glycerophosphodiester phosphodiesterase (Glycerophosphoglycerol) (GPDDA4), EC 3.1.4.46
   Glycerophosphoglycerol + H2O => Glycerol + Glycerol 3-phosphate + H+  (cytosol)
   Genes: WP_075022786.1 or WP_075024475.1 or WP_083597173.1

68. Glycerol-3-phosphate acyltransferase (C12:0) (G3PAT120), EC 2.3.1.15
   Dodecanoyl-ACP (n-C12:0ACP) + Glycerol 3-phosphate => 1-dodecanoyl-sn-glycerol 3-phosphate + Acyl carrier protein  (cytosol)
   Genes: WP_083598522.1

69. Glycerol-3-phosphate acyltransferase (C14:0) (G3PAT140), EC 2.3.1.15
   Glycerol 3-phosphate + Myristoyl-ACP (n-C14:0ACP) => 1-tetradecanoyl-sn-glycerol 3-phosphate + Acyl carrier protein  (cytosol)
   Genes: WP_083598522.1

70. Glycerol-3-phosphate acyltransferase (C16:0) (G3PAT160), EC 2.3.1.15
   Glycerol 3-phosphate + Palmitoyl-ACP (n-C16:0ACP) => 1-hexadecanoyl-sn-glycerol 3-phosphate + Acyl carrier protein  (cytosol)
   Genes: WP_083598522.1

71. Glycerol-3-phosphate acyltransferase (C16:1) (G3PAT161), EC 2.3.1.15
   Glycerol 3-phosphate + Cis-hexadec-9-enoyl-[acyl-carrier protein] (n-C16:1) => 1-hexadec-9-enoyl-sn-glycerol 3-phosphate + Acyl carrier protein  (cytosol)
   Genes: WP_083598522.1

72. Glycerol-3-phosphate acyltransferase (C18:0) (G3PAT180), EC 2.3.1.15
   Glycerol 3-phosphate + Octadecanoyl-ACP (n-C18:0ACP) => 1-octadecanoyl-sn-glycerol 3-phosphate + Acyl carrier protein  (cytosol)
   Genes: WP_083598522.1

73. Glycerol-3-phosphate acyltransferase (C18:1) (G3PAT181), EC 2.3.1.15
   Glycerol 3-phosphate + Cis-octadec-11-enoyl-[acyl-carrier protein] (n-C18:1) => 1-octadec-11-enoyl-sn-glycerol 3-phosphate + Acyl carrier protein  (cytosol)
   Genes: WP_083598522.1

74. Glycerol-3-phosphate dehydrogenase (NAD) (G3PD1), EC 1.1.1.94
   Glycerol 3-phosphate + NAD+ <=> Dihydroxyacetone phosphate + H+ + NADH  (cytosol)
   Genes: K8Z49_RS34985 [WP_024934165_1] or K8Z49_RS42685 [WP_033331832_1] or WP_075020349.1 or lhgO [WP_075023583_1]

75. Lysophospholipase L2 (2-acylglycerophosphoethanolamine, n-C16:0) (LPLIPAL2E160), EC 3.1.1.5
   2-Acyl-sn-glycero-3-phosphoethanolamine (n-C16:0) + H2O => Sn-Glycero-3-phosphoethanolamine + H+ + Hexadecanoate (n-C16:0)  (cytosol)
   Genes: K8Z49_RS06920 [WP_075022471_1]

76. Glycerophosphodiester phosphodiesterase (Glycerophosphoethanolamine) (GPDDA2), EC 3.1.4.46
   Sn-Glycero-3-phosphoethanolamine + H2O => Ethanolamine + Glycerol 3-phosphate + H+  (cytosol)
   Genes: WP_021599496.1 or WP_075022786.1 or WP_075024475.1 or WP_083597173.1

77. Phosphatidate phosphatase (periplasmic, n-C12:0) (PAPA120pp)
   H2O + 1,2-didodecanoyl-sn-glycerol 3-phosphate => 1,2-Diacyl-sn-glycerol (didodecanoyl, n-C12:0) + Phosphate  (periplasm)

78. Phosphatidate phosphatase (periplasmic, n-C14:0) (PAPA140pp)
   H2O + 1,2-ditetradecanoyl-sn-glycerol 3-phosphate => 1,2-Diacyl-sn-glycerol (ditetradecanoyl, n-C14:0) + Phosphate  (periplasm)

79. Phosphatidate phosphatase (periplasmic, n-C14:1) (PAPA141pp)
   H2O + 1,2-ditetradec-7-enoyl-sn-glycerol 3-phosphate => 1,2-Diacyl-sn-glycerol (ditetradec-7-enoyl, n-C14:1) + Phosphate  (periplasm)

80. Phosphatidate phosphatase (periplasmic, n-C16:1) (PAPA161pp)
   H2O + 1,2-dihexadec-9-enoyl-sn-glycerol 3-phosphate => 1,2-Diacyl-sn-glycerol (dihexadec-9-enoyl, n-C16:1) + Phosphate  (periplasm)

81. Phosphatidate phosphatase (periplasmic, n-C18:0) (PAPA180pp)
   H2O + 1,2-dioctadecanoyl-sn-glycerol 3-phosphate => 1,2-Diacyl-sn-glycerol (dioctadecanoyl, n-C18:0) + Phosphate  (periplasm)

82. Phosphatidate phosphatase (periplasmic, n-C18:1) (PAPA181pp)
   H2O + 1,2-dioctadec-11-enoyl-sn-glycerol 3-phosphate => 1,2-Diacyl-sn-glycerol (dioctadec-11-enoyl, n-C18:1) + Phosphate  (periplasm)

83. Phosphatidylglycerol phosphate phosphatase (periplasm, n-C14:0) (PGPP120pp), EC 3.1.3.27
   H2O + Phosphatidylglycerophosphate (didodecanoyl, n-C12:0) => Phosphatidylglycerol (didodecanoyl, n-C12:0) + Phosphate  (periplasm)

84. Phospholipase A2 (phosphatidylglycerol, n-C12:0) (periplasm) (PLIPA2G120pp)
   H2O + Phosphatidylglycerol (didodecanoyl, n-C12:0) => 1-Acyl-sn-glycero-3-phosphoglycerol (n-C12:0) + Dodecanoate (n-C12:0) + H+  (periplasm)

85. Lysophospholipase L1 (2-acylglycerophosphoglycerol, n-C12:0) (periplasm) (LPLIPAL1G120pp)
   1-Acyl-sn-glycero-3-phosphoglycerol (n-C12:0) + H2O => Dodecanoate (n-C12:0) + Glycerophosphoglycerol + H+  (periplasm)
   Genes: K8Z49_RS20115 [WP_075020815_1]

86. Phosphatidylglycerol phosphate phosphatase (periplasm, n-C14:0) (PGPP140pp)
   H2O + Phosphatidylglycerophosphate (ditetradecanoyl, n-C14:0) => Phosphatidylglycerol (ditetradecanoyl, n-C14:0) + Phosphate  (periplasm)

87. Phospholipase A2 (phosphatidylglycerol, n-C14:0) (periplasm) (PLIPA2G140pp)
   H2O + Phosphatidylglycerol (ditetradecanoyl, n-C14:0) => 1-Acyl-sn-glycero-3-phosphoglycerol (n-C14:0) + H+ + Tetradecanoate (n-C14:0)  (periplasm)

88. Lysophospholipase L1 (2-acylglycerophosphoglycerol, n-C14:0) (periplasm) (LPLIPAL1G140pp)
   1-Acyl-sn-glycero-3-phosphoglycerol (n-C14:0) + H2O => Glycerophosphoglycerol + H+ + Tetradecanoate (n-C14:0)  (periplasm)
   Genes: K8Z49_RS20115 [WP_075020815_1]

89. Phosphatidylglycerol phosphate phosphatase (periplasm, n-C16:0) (PGPP160pp), EC 3.1.3.27
   H2O + Phosphatidylglycerophosphate (dihexadecanoyl, n-C16:0) => Phosphatidylglycerol (dihexadecanoyl, n-C16:0) + Phosphate  (periplasm)

90. Phospholipase A2 (phosphatidylglycerol, n-C16:0) (periplasm) (PLIPA2G160pp)
   H2O + Phosphatidylglycerol (dihexadecanoyl, n-C16:0) => 1-Acyl-sn-glycero-3-phosphoglycerol (n-C16:0) + H+ + Hexadecanoate (n-C16:0)  (periplasm)

91. Lysophospholipase L1 (2-acylglycerophosphoglycerol, n-C16:0) (periplasm) (LPLIPAL1G160pp)
   1-Acyl-sn-glycero-3-phosphoglycerol (n-C16:0) + H2O => Glycerophosphoglycerol + H+ + Hexadecanoate (n-C16:0)  (periplasm)
   Genes: K8Z49_RS20115 [WP_075020815_1]

92. Phosphatidylglycerol phosphate phosphatase (periplasm, n-C16:1) (PGPP161pp), EC 3.1.3.27
   H2O + Phosphatidylglycerophosphate (dihexadec-9-enoyl, n-C16:1) => Phosphatidylglycerol (dihexadec-9-enoyl, n-C16:1) + Phosphate  (periplasm)

93. Phospholipase A2 (phosphatidylglycerol, n-C16:1) (periplasm) (PLIPA2G161pp)
   H2O + Phosphatidylglycerol (dihexadec-9-enoyl, n-C16:1) => 1-Acyl-sn-glycero-3-phosphoglycerol (n-C16:1) + H+ + Hexadecenoate (n-C16:1)  (periplasm)

94. Lysophospholipase L1 (2-acylglycerophosphoglycerol, n-C16:1) (periplasm) (LPLIPAL1G161pp)
   1-Acyl-sn-glycero-3-phosphoglycerol (n-C16:1) + H2O => Glycerophosphoglycerol + H+ + Hexadecenoate (n-C16:1)  (periplasm)
   Genes: K8Z49_RS20115 [WP_075020815_1]

95. Phosphatidylglycerol phosphate phosphatase (periplasm, n-C18:1) (PGPP181pp), EC 3.1.3.27
   H2O + Phosphatidylglycerophosphate (dioctadec-11-enoyl, n-C18:1) => Phosphatidylglycerol (dioctadec-11-enoyl, n-C18:1) + Phosphate  (periplasm)

96. Phospholipase A2 (phosphatidylglycerol, n-C18:1) (periplasm) (PLIPA2G181pp)
   H2O + Phosphatidylglycerol (dioctadec-11-enoyl, n-C18:1) => 1-Acyl-sn-glycero-3-phosphoglycerol (n-C18:1) + H+ + Octadecenoate (n-C18:1)  (periplasm)

97. Lysophospholipase L1 (2-acylglycerophosphoglycerol, n-C18:1) (periplasm) (LPLIPAL1G181pp)
   1-Acyl-sn-glycero-3-phosphoglycerol (n-C18:1) + H2O => Glycerophosphoglycerol + H+ + Octadecenoate (n-C18:1)  (periplasm)
   Genes: K8Z49_RS20115 [WP_075020815_1]

98. Phospholipase A1 (phosphatidylethanolamine, n-C12:0) (periplasm) (PLIPA1E120pp)
   H2O + Phosphatidylethanolamine (didodecanoyl, n-C12:0) => 2-Acyl-sn-glycero-3-phosphoethanolamine (n-C12:0) + Dodecanoate (n-C12:0) + H+  (periplasm)

99. Phospholipase A1 (phosphatidylethanolamine, n-C16:0) (periplasm) (PLIPA1E160pp), EC 3.1.1.32
   H2O + Phosphatidylethanolamine (dihexadecanoyl, n-C16:0) => 2-Acyl-sn-glycero-3-phosphoethanolamine (n-C16:0) + H+ + Hexadecanoate (n-C16:0)  (periplasm)

100. Phospholipase A1 (phosphatidylglycerol, n-C14:1) (periplasm) (PLIPA1G141pp)
   H2O + Phosphatidylglycerol (ditetradec-7-enoyl, n-C14:1) => 2-Acyl-sn-glycero-3-phosphoglycerol (n-C14:1) + H+ + Tetradecenoate (n-C14:1)  (periplasm)

101. Phospholipase A2 (phosphatidate, n-C16:0) (periplasm) (PLIPA2A160pp), EC 3.1.1.4
   H2O + 1,2-dihexadecanoyl-sn-glycerol 3-phosphate => 1-hexadecanoyl-sn-glycerol 3-phosphate + H+ + Hexadecanoate (n-C16:0)  (periplasm)

102. Lysophospholipase L1 (2-acylglycerophosphotidate, n-C16:0) (periplasm) (LPLIPAL1A160pp), EC 3.1.1.5
   1-hexadecanoyl-sn-glycerol 3-phosphate + H2O => Glycerol 3-phosphate + H+ + Hexadecanoate (n-C16:0)  (periplasm)
   Genes: K8Z49_RS20115 [WP_075020815_1]

103. Phospholipase A2 (phosphatidylethanolamine, n-C14:0) (periplasm) (PLIPA2E140pp)
   H2O + Phosphatidylethanolamine (ditetradecanoyl, n-C14:0) => 1-Acyl-sn-glycero-3-phosphoethanolamine (n-C14:0) + H+ + Tetradecanoate (n-C14:0)  (periplasm)

104. Lysophospholipase L1 (2-acylglycerophosphoethanolamine, n-C14:0) (periplasm) (LPLIPAL1E140pp)
   1-Acyl-sn-glycero-3-phosphoethanolamine (n-C14:0) + H2O => Sn-Glycero-3-phosphoethanolamine + H+ + Tetradecanoate (n-C14:0)  (periplasm)
   Genes: K8Z49_RS20115 [WP_075020815_1]

105. Phospholipase A2 (phosphatidylethanolamine, n-C14:1) (periplasm) (PLIPA2E141pp)
   H2O + Phosphatidylethanolamine (ditetradec-7-enoyl, n-C14:1) => 1-Acyl-sn-glycero-3-phosphoethanolamine (n-C14:1) + H+ + Tetradecenoate (n-C14:1)  (periplasm)

106. Lysophospholipase L1 (2-acylglycerophosphoethanolamine, n-C14:1) (periplasm) (LPLIPAL1E141pp)
   1-Acyl-sn-glycero-3-phosphoethanolamine (n-C14:1) + H2O => Sn-Glycero-3-phosphoethanolamine + H+ + Tetradecenoate (n-C14:1)  (periplasm)
   Genes: K8Z49_RS20115 [WP_075020815_1]

107. Phospholipase A2 (phosphatidylethanolamine, n-C18:0) (periplasm) (PLIPA2E180pp)
   H2O + Phosphatidylethanolamine (dioctadecanoyl, n-C18:0) => 1-Acyl-sn-glycero-3-phosphoethanolamine (n-C18:0) + H+ + Octadecanoate (n-C18:0)  (periplasm)

108. Lysophospholipase L1 (2-acylglycerophosphoethanolamine, n-C18:0) (periplasm) (LPLIPAL1E180pp)
   1-Acyl-sn-glycero-3-phosphoethanolamine (n-C18:0) + H2O => Sn-Glycero-3-phosphoethanolamine + H+ + Octadecanoate (n-C18:0)  (periplasm)
   Genes: K8Z49_RS20115 [WP_075020815_1]

109. Phospholipase A2 (phosphatidylglycerol, n-C18:0) (periplasm) (PLIPA2G180pp)
   H2O + Phosphatidylglycerol (dioctadecanoyl, n-C18:0) => 1-Acyl-sn-glycero-3-phosphoglycerol (n-C18:0) + H+ + Octadecanoate (n-C18:0)  (periplasm)

110. Lysophospholipase L1 (2-acylglycerophosphoglycerol, n-C18:0) (periplasm) (LPLIPAL1G180pp)
   1-Acyl-sn-glycero-3-phosphoglycerol (n-C18:0) + H2O => Glycerophosphoglycerol + H+ + Octadecanoate (n-C18:0)  (periplasm)
   Genes: K8Z49_RS20115 [WP_075020815_1]

Genes: WP_083598522.1, K8Z49_RS45435, WP_075024910.1, K8Z49_RS42915, WP_083598473.1, K8Z49_RS41205, WP_075023343.1, K8Z49_RS43685, WP_083597284.1, K8Z49_RS34985, K8Z49_RS42685, WP_075020349.1, lhgO, WP_021599496.1, WP_075022786.1, WP_075024475.1, WP_083597173.1, K8Z49_RS20115, K8Z49_RS06920, WP_075024286.1, K8Z49_RS43845, WP_033333047.1